EMBL GEMs Pelosinus fermentans JBW45: Glycolysis / Gluconeogenesis
Organism: Pelosinus fermentans JBW45
23 reactions and 40 genes.
The model file names no subsystems; reactions are grouped by the subsystem or pathway that their identifiers have in BiGG, VMH, KEGG or MetaCyc, so a group may be only a fragment of its pathway.

reaction | equation | compartment | EC | gene rule | PMID
ENO: Enolase | D-Glycerate 2-phosphate ⇌ H2O + Phosphoenolpyruvate | cytosol | 4.2.1.11 | WP_007954565.1 | -
PYK: Pyruvate kinase | ADP + H+ + Phosphoenolpyruvate → ATP + Pyruvate | cytosol | 2.7.1.40 | WP_007954577.1 or WP_036680383.1 | -
LDH_L: L-lactate dehydrogenase | L-Lactate + NAD+ ⇌ H+ + NADH + Pyruvate | cytosol | 1.1.1.27 | WP_007960926.1 | -
PPS: Phosphoenolpyruvate synthase | ATP + H2O + Pyruvate → AMP + 2 H+ + Phosphoenolpyruvate + Phosphate | cytosol | 2.7.9.2 | WP_007960412.1 | -
GCCc: Glycine-cleavage complex | NAD+ + Dihydrolipolprotein → H+ + NADH + Lipoylprotein | cytosol | 1.8.1.4 | WP_007958378.1 | -
PEPCK_re: PEPCK re | GTP + Oxaloacetate → CO2 + GDP + Phosphoenolpyruvate | cytosol | 4.1.1.32 | WP_007954265.1 | -
PGM: Phosphoglycerate mutase | D-Glycerate 2-phosphate ⇌ 3-Phospho-D-glycerate | cytosol | 5.4.2.12 | WP_007954567.1 or WP_007958418.1 or WP_007961056.1 | -
PGK: Phosphoglycerate kinase | 3-Phospho-D-glycerate + ATP ⇌ 3-Phospho-D-glyceroyl phosphate + ADP | cytosol | 2.7.2.3 | WP_007954572.1 | -
GAPD: Glyceraldehyde-3-phosphate dehydrogenase | Glyceraldehyde 3-phosphate + NAD+ + Phosphate ⇌ 3-Phospho-D-glyceroyl phosphate + H+ + NADH | cytosol | 1.2.1.59 | WP_007954573.1 or WP_007955372.1 | -
GAPDi_nadp: Glyceraldehyde-3-phosphate dehydrogenase (NAD(P)+) (phosphorylating) | 3-Phospho-D-glyceroyl phosphate + H+ + NADPH → Glyceraldehyde 3-phosphate + NADP+ + Phosphate | cytosol | 1.2.1.59 | WP_007955372.1 | -
FBA: Fructose-bisphosphate aldolase | D-Fructose 1,6-bisphosphate ⇌ Dihydroxyacetone phosphate + Glyceraldehyde 3-phosphate | cytosol | 4.1.2.13 | WP_007957482.1 or WP_007957986.1 or WP_007957988.1 or WP_007958069.1 or WP_007958293.1 or WP_007960906.1 | -
TPI: Triose-phosphate isomerase | Dihydroxyacetone phosphate ⇌ Glyceraldehyde 3-phosphate | cytosol | 5.3.1.1 | WP_007954569.1 or WP_007954572.1 or WP_007958298.1 | -
FBP: Fructose-bisphosphatase | D-Fructose 1,6-bisphosphate + H2O → D-Fructose 6-phosphate + Phosphate | cytosol | 3.1.3.11 | WP_007953968.1 | -
PFK: Phosphofructokinase | ATP + D-Fructose 6-phosphate → ADP + D-Fructose 1,6-bisphosphate + H+ | cytosol | 2.7.1.11 | WP_007952445.1 or WP_007953289.1 or WP_007958073.1 or WP_007958434.1 | -
PFK_ppi: Phosphofructokinase (ppi-dependent | D-Fructose 6-phosphate + Diphosphate → D-Fructose 1,6-bisphosphate + H+ + Phosphate | cytosol | 2.7.1.90 | WP_007957316.1 | -
PGI: Glucose-6-phosphate isomerase | D-Glucose 6-phosphate ⇌ D-Fructose 6-phosphate | cytosol | 5.3.1.9 | WP_007959125.1 | -
G6PP: Glucose-6-phosphate phosphatase | D-Glucose 6-phosphate + H2O → D-Glucose + Phosphate | cytosol | 3.1.3.9 | WP_007954207.1 or WP_007959262.1 | -
HEX1: Hexokinase (D-glucose:ATP) | ATP + D-Glucose → ADP + D-Glucose 6-phosphate + H+ | cytosol | 2.7.1.2 | WP_007953716.1 or WP_007956870.1 or WP_007961286.1 | -
GLBRAN2: 1,4-alpha-glucan branching enzyme (glycogen -> bglycogen) | Glycogen → Branching glycogen | cytosol | 2.4.1.18 | WP_007958612.1 | -
GLDBRAN2: Glycogen debranching enzyme (bglycogen -> glycogen) | Branching glycogen → Glycogen | cytosol | 2.4.1.18 | - | -
GLCP: Glycogen phosphorylase | Glycogen + Phosphate → D-Glucose 1-phosphate | cytosol | - | WP_007958607.1 or WP_007958612.1 | -
GLGC: Glucose-1-phosphate adenylyltransferase | ATP + D-Glucose 1-phosphate + H+ → ADPglucose + Diphosphate | cytosol | 2.7.7.27 | WP_007958605.1 or WP_007958616.1 or WP_036681593.1 | -
GLCS1: Glycogen synthase (ADPGlc) | ADPglucose → ADP + Glycogen + H+ | cytosol | 2.4.1.21 | WP_007958618.1 or WP_007959396.1 | -

Genes: WP_007954565.1, WP_007957482.1, WP_007957986.1, WP_007957988.1, WP_007958069.1, WP_007958293.1, WP_007960906.1, WP_007953968.1, WP_007954207.1, WP_007959262.1, WP_007954573.1, WP_007955372.1, WP_007958378.1, WP_007958612.1, WP_007958607.1, WP_007958618.1, WP_007959396.1, WP_007958605.1, WP_007958616.1, WP_036681593.1, WP_007953716.1, WP_007956870.1, WP_007961286.1, WP_007960926.1, WP_007954265.1, WP_007952445.1, WP_007953289.1, WP_007958073.1, WP_007958434.1, WP_007957316.1, WP_007959125.1, WP_007954572.1, WP_007954567.1, WP_007958418.1, WP_007961056.1, WP_007960412.1, WP_007954577.1, WP_036680383.1, WP_007954569.1, WP_007958298.1